Pathway: Sulfur relay system - Geoalkalibacter halelectricus
KEGG pathway ghc04122
Organism: Geoalkalibacter halelectricus (Prokaryotes > Bacteria > Thermodesulfobacteriota > Geoalkalibacter)
Projected from a reference pathway through KEGG orthologs, so not all of it need apply to this organism.
Class: Genetic Information Processing > Folding, sorting and degradation

Ubiquitin and ubiquitin-like proteins (Ubls) are signalling messengers that control many cellular functions, such as cell proliferation, apoptosis, and DNA repair. It is suggested that Ub-protein modification evolved from prokaryotic sulfurtransfer systems. Molybdenum cofactor (Moco) and thiamin are sulfur-containing cofactors whose biosynthesis includes a key sulfur transfer step that uses unique sulfur carrier proteins, MoaD and ThiS. Ubiquitin, MoaD, and ThiS are all structurally related proteins whose C-termini are activated through adenylation by homologous E1-like enzymes. s2T biosynthesis may share similar chemistry with Moco and thiamin synthesis. In Saccharomyces cerevisiae, Urm1 and Uba4 function as part of a ubl protein conjugation system, though they have sequence homology to bacterial sulfur-transfer enzymes and the ability to function in sulfur transfer.

[Interactions and regulation (reference wiring, genes placed by orthology)]
* thiS activates thiF.

[Genes]
* nifS (L9S41_10290): cysteine desulfurase NifS [K04487; EC 2.8.1.7]
* mnmA (L9S41_10300): tRNA 2-thiouridine(34) synthase MnmA [K00566; EC 2.8.1.13]
* moaA (L9S41_11410): GTP 3',8-cyclase MoaA [K03639; EC 4.1.99.22]
* moaC (L9S41_11640): cyclic pyranopterin monophosphate synthase MoaC [K03637; EC 4.6.1.17]
* thiS (L9S41_14280): sulfur carrier protein ThiS [K03154]
* thiF (L9S41_14285): sulfur carrier protein ThiS adenylyltransferase ThiF [K03148; EC 2.7.7.73]
* L9S41_14780: aminotransferase class V-fold PLP-dependent enzyme [K04487; EC 2.8.1.7]

[Compounds on the reference map, across all species]
S-Adenosyl-L-methionine; L-Alanine; GTP; L-Cysteine; Thiamine; tRNA uridine; O-Acetyl-L-serine; Molybdopterin; tRNA containing 2-thiouridine; Molybdoenzyme molybdenum cofactor; Precursor Z

[Related pathways]
* Cysteine and methionine metabolism; Thiamine metabolism; Folate biosynthesis
